Sec pathway in Paucilactobacillus oligofermentans DSM 15707

Genome GCF_900015005.1 (Bacilli); 7 of 9 orthologous groups present.

- SecA, Preprotein translocase subunit SecA (COG0653): LACOL_RS07205 (WP_057889251.1, 787 aa), LACOL_RS08690 (WP_057890264.1, 782 aa)
- SecE, Preprotein translocase subunit SecE (COG0690): LACOL_RS07390 (WP_057889216.1, 59 aa)
- SecG, Protein translocase subunit SecG (COG1314): LACOL_RS07055 (WP_057889279.1, 79 aa)
- SecY, Preprotein translocase subunit SecY (COG0201): LACOL_RS02540 (WP_057889756.1, 432 aa), LACOL_RS08685 (WP_057890265.1, 409 aa)
- Srp, Signal recognition particle GTPase Srp/Ffh (COG0541): LACOL_RS04500 (WP_057890606.1, 474 aa)
- FtsY, Signal recognition particle GTPase FtsY (COG0552): LACOL_RS04490 (WP_057890608.1, 434 aa)
- YidC, Membrane protein insertase Oxa1/YidC/SpoIIIJ (COG0706): LACOL_RS03900 (WP_057889511.1, 302 aa), LACOL_RS08880 (WP_057890231.1, 276 aa)
Not found in this genome: SecB (COG1952), Oxa1 (COG1422)
